EMBL GEMs Bordetella pertussis Tohama I: Aromatic Compound degradation
Organism: Bordetella pertussis Tohama I
8 reactions and 3 genes.
The model file names no subsystems; reactions are grouped by the subsystem or pathway that their identifiers have in BiGG, VMH, KEGG or MetaCyc, so a group may be only a fragment of its pathway.

- CoA + 4 H+ + O-Succinylbenzoyl-CoA ⇌ Succinyl-CoA + Benzoyl-CoA in the cytosol. Benzoylsuccinyl-CoA thiolase, no gene assigned.
- 4 H+ + Succinyl-CoA + Benzoate ⇌ Succinate + Benzoyl-CoA in the cytosol. Succinyl:benzoate CoA transferase, encoded by NP_881554.1.
- 4-Hydroxybenzoate + Succinyl-CoA ⇌ Succinate + 4 hydroxybenoyl CoA in the cytosol. Succinyl:4-hydroxybenzoate CoA transferase, encoded by NP_881554.1.
- NAD+ + Benzyl alcohol ⇌ H+ + NADH + Benzaldehyde in the cytosol. Benzyl alcohol dehydrogenase (EC 1.1.1.90), no gene assigned.
- H2O + NAD+ + Benzaldehyde → 2 H+ + NADH + Benzoate in the cytosol. Benzaldehyde dehydrogenase (EC 1.2.1.29), encoded by NP_879721.1.
- ATP + CoA + 4 H+ + Benzoate → AMP + Diphosphate + Benzoyl-CoA in the cytosol. Benzoate CoA ligase (EC 6.2.1.25), encoded by NP_879186.1.
- H2O + NAD+ + 4-Hydroxybenzaldehyde → 4-Hydroxybenzoate + 2 H+ + NADH in the cytosol. VNDH 2 (EC 1.2.1.64), encoded by NP_879721.1.
- 4-Hydroxybenzoate + ATP + CoA → AMP + Diphosphate + 4 hydroxybenoyl CoA in the cytosol. 4-hydroxybenzoate--coenzyme A ligase (EC 6.2.1.27), encoded by NP_879186.1.

Genes: NP_879186.1, NP_879721.1, NP_881554.1